Organism: Ostreococcus lucimarinus
Source: MapMan bin assignment (Mercator4 X4, Ensembl Plants 39)

Genes assigned to this bin (1):
- OSTLU_38925 (hypothetical protein)

MapMan bin: RNA processing > RNA modification > rRNA/tRNA methylation > rRNA guanosine methyltransferase (RID2/Bud23/WBSCR22)
Identifier: 16.7.7.4
Parent bin: RNA processing > RNA modification > rRNA/tRNA methylation
